# Teichoic acid biosynthesis - Borreliella japonica
KEGG pathway bjo00552
Organism: Borreliella japonica (Prokaryotes > Bacteria > Spirochaetota > Borreliella)
Derived from the reference map by orthology, which does not show that the pathway is active here.
Class: Metabolism > Glycan biosynthesis and metabolism

Reactions
di-trans,poly-cis-Undecaprenyl diphosphate => di-trans,poly-cis-Undecaprenyl phosphate. di-trans,poly-cis-Undecaprenyl diphosphate + H2O <=> di-trans,poly-cis-Undecaprenyl phosphate + Orthophosphate (R05627, EC 3.6.1.27). Catalysed by undecaprenyl-diphosphatase: QIA21_01885.
UDP-D-glucose + 1,2-Diacyl-sn-glycerol => alpha-Glc-DAG. UDP-D-glucose + 1,2-Diacyl-sn-glycerol <=> UDP + alpha-Glc-DAG (R12902, EC 2.4.1.337). Catalysed by 1,2-diacylglycerol 3-alpha-glucosyltransferase: QIA21_02855.
